A KEGG organism pathway
Organism: Bacillus mobilis (Prokaryotes > Bacteria > Bacilli > Bacillus)
The steps and any description are KEGG's general ones. This genome's genes are matched to them by orthology.

Genes:
- mfd (MLA2C4_00300): transcription-repair coupling factor [K03723; EC 5.6.2.4]
- MLA2C4_26720: excinuclease ABC subunit UvrA [K03701]
- MLA2C4_26725: excinuclease ABC subunit UvrB [K03702]
- MLA2C4_23500: excinuclease ABC subunit UvrC [K03703]
- pcrA (MLA2C4_01830): DNA helicase PcrA [K03657; EC 5.6.2.4]
- MLA2C4_05545: helicase [K03657; EC 5.6.2.4]
- MLA2C4_06430: ATP-dependent helicase [K03657; EC 5.6.2.4]
- MLA2C4_14880: DNA helicase UvrD [K03657; EC 5.6.2.4]
- MLA2C4_23830: DNA polymerase I [K02335; EC 2.7.7.7]
- MLA2C4_01835: NAD-dependent DNA ligase LigA [K01972; EC 6.5.1.2]

The pathway described above: Nucleotide excision repair - Bacillus mobilis
KEGG pathway bmob03420
Class: Genetic Information Processing > Replication and repair

Nucleotide excision repair (NER) is a mechanism to recognize and repair bulky DNA damage caused by compounds, environmental carcinogens, and exposure to UV-light. In humans hereditary defects in the NER pathway are linked to at least three diseases: xeroderma pigmentosum (XP), Cockayne syndrome (CS), and trichothiodystrophy (TTD). The repair of damaged DNA involves at least 30 polypeptides within two different sub-pathways of NER known as transcription-coupled repair (TCR-NER) and global genome repair (GGR-NER). TCR refers to the expedited repair of lesions located in the actively transcribed strand of genes by RNA polymerase II (RNAP II). In GGR-NER the first step of damage recognition involves XPC-hHR23B complex together with XPE complex (in prokaryotes, uvrAB complex). The following steps of GGR-NER and TCR-NER are similar.
